Organism: Zostera marina
Source: ZmarinaCyc enzyme list, placed on PMN pathways by enzyme name (computationally predicted pathway/genome database)

Steps:
1. coenzyme A + acetate + ATP <=> acetyl-CoA + diphosphate + AMP (EC 6.2.1.1)
   enzyme: acetyl-CoA synthetase (AMP-forming), encoded by Zosma03g15120, Zosma06g21680, Zosma03g04390, Zosma03g05870

Genes (4): Zosma03g15120, Zosma06g21680, Zosma03g04390, Zosma03g05870

Pathway name: acetate conversion to acetyl-CoA

Identifier: PWY0-1313
Synonyms: acetic acid conversion to acetyl-CoA
Pathway class: Carboxylic Acid Degradation
Evidence in the reference record: experimental

Summary (from the reference record of this pathway):
This pathway is widely spread, and is found in archaea, bacteria and eukarya.

When halophilic archaebacteria grow on glucose they form acetate which is excreted into the medium. This conversion is catalyzed by the enzyme acetate-CoA ligase (ADP-forming) (see acetate formation from acetyl-CoA II). In stationary phase the cells consume the excreted acetate, in a pathway that involves its conversion back to acetyl-CoA. This reverse reaction is not catalyzed by acetate-CoA ligase (ADP-forming), but by acetyl-CoA synthetase (AMP-forming) [PMID 11409546].

In yeasts, respiratory dissimilation of pyruvate is initiated by its conversion into acetyl-CoA, which occurs either a direct reaction catalyzed by the mitochondrial pyruvate dehydrogenase complex, or via an indirect route, involving pyruvate decarboxylase, acetaldehyde dehydrogenase and acetyl-coenzyme A synthetase [PMID 13522696, 8012582].

Acetate plays multiple roles in the metabolism of Escherichia coli K-12. In the absence of other substrates acetate can serve as a total source of carbon and energy. The acs pathway (named after the acs gene, which encodes acetyl-CoA synthetase (AMP-forming) in this organism) is an inducible pathway that plays a major role in the aerobic utilization of acetate. Mutant strains blocked in the acs pathway grow poorly on acetate. Mutants blocked in both pathways are unable to grow on acetate. Because it is a high-affinity system, the acs pathway is the major scavenger of acetate when extracellular concentrations of it are low. It also enables Escherichia coli to utilize propanoate. Reviewed in Clark, D.P. and John E. Cronan. EcoSal module 3.4.4 [ECOSAL].
